glycerophosphodiester degradation

Organism: Oryza barthii
Source: ObarthiiCyc enzyme list, placed on PMN pathways by enzyme name (computationally predicted pathway/genome database)

Reaction steps:
1. an sn-glycerol 3-phosphate + H2O => an alcohol + sn-glycerol 3-phosphate + H+ (EC 3.1.4.46; GLYCPDIESTER-RXN)
   enzyme: glycerophosphoryl diester phosphodiesterase, encoded by OBART02G34110, OBART08G11140, OBART08G11170, OBART03G25500, OBART03G25510, OBART08G19640, OBART08G21790, OBART12G11070, OBART12G11300, OBART09G06310, OBART04G10870, OBART01G31950, OBART07G21330, OBART04G15760, OBART02G06570, OBART02G18060, OBART02G22300
2. an electron-transfer quinone + sn-glycerol 3-phosphate [in] => an electron-transfer quinol + glycerone phosphate [in] (EC 1.1.5.3; RXN-15745; location: inner membrane (sensu Gram-negative Bacteria))
   no enzyme is linked to this step in the database

Genes (17): OBART02G34110, OBART08G11140, OBART08G11170, OBART03G25500, OBART03G25510, OBART08G19640, OBART08G21790, OBART12G11070, OBART12G11300, OBART09G06310, OBART04G10870, OBART01G31950, OBART07G21330, OBART04G15760, OBART02G06570, OBART02G18060, OBART02G22300

Identifier: PWY-6952
Pathway class: Glycerol Degradation
Linked pathways: glycerone phosphate -> glycolysis I (from glucose 6-phosphate)
Evidence in the reference record: experimental

Summary (from the reference record of this pathway):
Escherichia coli K12 possesses two systems the salvage of glycerophosphoryl diesters, the Glp system and the Ugp system.

In the Glp system, the glpQ gene encodes a periplasmic glycerophosphoryl diester phosphodiesterase (periplasmic GDP) which hydrolyzes deacylated phospholipids to an alcohol and sn-glycerol 3-phosphate. The latter is then transported into the cell by the GlpT transporter. Periplasmic GDP is specific for the glycerophospho- moiety of the substrate, while the alcohol can be any one of several alcohols. This provides the cell with the capability of channeling a wide variety of glycerophosphodiesters into the glpQT-encoded dissimilatory system.

In the Ugp system the diesters are hydrolyzed during transport at the cytoplasmic side of the inner membrane to sn-glycerol 3-phosphate and an alcohol by a cytoplasmic GDP, an enzyme encoded by the ugpQ gene. The Ugp system is induced when the cells are starved for inorganic phospate, which is generates phosphate by the system [PMID 1851953].

In Escherichia coli sn-glycerol 3-phosphate can be further metabolized to glycerone phosphate by either of two membrane-bound enzymes, depending on the growth conditions. The presumed role of this process is the salvage of glycerol and glycerol phosphates generated by the breakdown of phospholipids and triacylglycerol. Under aerobic conditions, a homodimeric aerobic glycerol-3-P dehydrogenase (encoded by the glpD gene) is produced, which can accept either oxygen or nitrate as the electron acceptor [PMID 340460]. Under anaerobic conditions, a different glycerol-3-P dehydrogenase is preferentially expressed. This tri-heteromeric protein complex, which is encoded by the glpACB operon, channels the electrons from sn-glycerol 3-phosphate to either fumarate or nitrate [PMID 3286606].
